Organism: Desulfacinum infernum DSM 9756. Proteins placed by automatic annotation (unreviewed entries).

Sub-pathway: N(2)-acetyl-L-ornithine from L-glutamate
Step 1 of 4: amino-acid N-acetyltransferase (EC 2.3.1.1); glutamate N-acetyltransferase (EC 2.3.1.35). Genes: argJ (SAMN02745206_01037, A0A1M4XB67)
  L-glutamate + acetyl-CoA = N-acetyl-L-glutamate + CoA + H(+) [RHEA:24292]
  N(2)-acetyl-L-ornithine + L-glutamate = N-acetyl-L-glutamate + L-ornithine [RHEA:15349]
Step 2 of 4: acetylglutamate kinase (EC 2.7.2.8). Genes: argB (SAMN02745206_02226, A0A1M5CJG1)
  N-acetyl-L-glutamate + ATP = N-acetyl-L-glutamyl 5-phosphate + ADP [RHEA:14629]
Step 3 of 4: N-acetyl-gamma-glutamyl-phosphate reductase (EC 1.2.1.38). Genes: argC (SAMN02745206_00529, A0A1M4UNB5)
  N-acetyl-L-glutamate 5-semialdehyde + phosphate + NADP(+) = N-acetyl-L-glutamyl 5-phosphate + NADPH + H(+) [RHEA:21588]
Step 4 of 4: acetylornithine transaminase (EC 2.6.1.11). Genes: argD (SAMN02745206_02227, A0A1M5CKK0)
  N(2)-acetyl-L-ornithine + 2-oxoglutarate = N-acetyl-L-glutamate 5-semialdehyde + L-glutamate [RHEA:18049]

Sub-pathway: carbamoyl phosphate from bicarbonate
Step 1 of 1: carbamoyl-phosphate synthase (glutamine-hydrolyzing) (EC 6.3.5.5). Genes: carA (SAMN02745206_02131, A0A1M5C7G2)
  hydrogencarbonate + L-glutamine + 2 ATP + H2O = carbamoyl phosphate + L-glutamate + 2 ADP + phosphate + 2 H(+) [RHEA:18633]
  L-glutamine + H2O = L-glutamate + NH4(+) [RHEA:15889]
Step 1 of 1: carbamoyl-phosphate synthase (glutamine-hydrolyzing) (EC 6.3.5.5); carbamoyl-phosphate synthase (ammonia) (EC 6.3.4.16). Genes: carB (SAMN02745206_02130, A0A1M5C7B0)
  hydrogencarbonate + L-glutamine + 2 ATP + H2O = carbamoyl phosphate + L-glutamate + 2 ADP + phosphate + 2 H(+) [RHEA:18633]
  hydrogencarbonate + NH4(+) + 2 ATP = carbamoyl phosphate + 2 ADP + phosphate + 2 H(+) [RHEA:18029]

Sub-pathway: L-arginine from L-ornithine and carbamoyl phosphate
Step 2 of 3: argininosuccinate synthase (EC 6.3.4.5). Genes: argG (SAMN02745206_02229, A0A1M5CJU5)
  L-citrulline + L-aspartate + ATP = 2-(N(omega)-L-arginino)succinate + AMP + diphosphate + H(+) [RHEA:10932]
Step 3 of 3: argininosuccinate lyase (EC 4.3.2.1). Genes: argH (SAMN02745206_02230, A0A1M5CK35)
  2-(N(omega)-L-arginino)succinate = fumarate + L-arginine [RHEA:24020]

Pathway: L-arginine biosynthesis (amino-acid biosynthesis) in Desulfacinum infernum DSM 9756.
